# Ribosome - Candidatus Methylopumilus rimovensis
KEGG pathway mrk03010
Organism: Candidatus Methylopumilus rimovensis (Prokaryotes > Bacteria > Betaproteobacteria > Methylopumilus)
Projected from a reference pathway through KEGG orthologs, so not all of it need apply to this organism.
Only part of this genome's gene assignments is listed here.
Class: Genetic Information Processing > Translation

## Genes
rplA (FIT61_05855): large subunit ribosomal protein L1 [K02863]
rplK (FIT61_05860): large subunit ribosomal protein L11 [K02867]
rplN (FIT61_05755): large subunit ribosomal protein L14 [K02874]
rplO (FIT61_05710): large subunit ribosomal protein L15 [K02876]
rplP (FIT61_05770): large subunit ribosomal protein L16 [K02878]
rplB (FIT61_05790): large subunit ribosomal protein L2 [K02886]
rplT (FIT61_04445): large subunit ribosomal protein L20 [K02887]
rplU (FIT61_05260): large subunit ribosomal protein L21 [K02888]
rplX (FIT61_05750): large subunit ribosomal protein L24 [K02895]
FIT61_01835: 50S ribosomal protein L25/general stress protein Ctc [K02897]
rpmB (FIT61_05660): large subunit ribosomal protein L28 [K02902]
rpmC (FIT61_05765): large subunit ribosomal protein L29 [K02904]
rplC (FIT61_05805): large subunit ribosomal protein L3 [K02906]
rpmD (FIT61_05715): large subunit ribosomal protein L30 [K02907]
rpmE (FIT61_01250): large subunit ribosomal protein L31 [K02909]
rpmF (FIT61_03335): large subunit ribosomal protein L32 [K02911]
rpmG (FIT61_05665): large subunit ribosomal protein L33 [K02913]
rpmH (FIT61_06730): large subunit ribosomal protein L34 [K02914]
rpmI (FIT61_04450): large subunit ribosomal protein L35 [K02916]
rpmJ (FIT61_05695): large subunit ribosomal protein L36 [K02919]
rplE (FIT61_05745): large subunit ribosomal protein L5 [K02931]
rpsK (FIT61_05685): small subunit ribosomal protein S11 [K02948]
rpsL (FIT61_05830): small subunit ribosomal protein S12 [K02950]
rpsM (FIT61_05690): small subunit ribosomal protein S13 [K02952]
rpsN (FIT61_05740): small subunit ribosomal protein S14 [K02954]
rpsO (FIT61_00275): small subunit ribosomal protein S15 [K02956]
rpsP (FIT61_00965): small subunit ribosomal protein S16 [K02959]
rpsQ (FIT61_05760): small subunit ribosomal protein S17 [K02961]
rpsR (FIT61_03495): small subunit ribosomal protein S18 [K02963]
rpsS (FIT61_05785): small subunit ribosomal protein S19 [K02965]
rpsB (FIT61_03435): small subunit ribosomal protein S2 [K02967]
rpsU (FIT61_01005): small subunit ribosomal protein S21 [K02970]
rpsC (FIT61_05775): small subunit ribosomal protein S3 [K02982]
rpsD (FIT61_05680): small subunit ribosomal protein S4 [K02986]
rpsF (FIT61_03505): small subunit ribosomal protein S6 [K02990]
rpsG (FIT61_05825): small subunit ribosomal protein S7 [K02992]
rpsH (FIT61_05735): small subunit ribosomal protein S8 [K02994]
rpsI (FIT61_00210): small subunit ribosomal protein S9 [K02996]
